# Lipopolysaccharide biosynthesis - Paracoccus pantotrophus
KEGG pathway ppan00540
Organism: Paracoccus pantotrophus (Prokaryotes > Bacteria > Alphaproteobacteria > Paracoccus)
The steps and any description are KEGG's general ones. This genome's genes are matched to them by orthology.
Class: Metabolism > Glycan biosynthesis and metabolism

## KDO2-lipid A biosynthesis, Raetz pathway, LpxL-LpxM type (module M00060, partly present)
(1) UDP-N-acetyl-alpha-D-glucosamine => UDP-3-O-(3-hydroxytetradecanoyl)-N-acetylglucosamine. (3R)-3-Hydroxytetradecanoyl-[acyl-carrier protein] + UDP-N-acetyl-alpha-D-glucosamine <=> Acyl-carrier protein + UDP-3-O-(3-hydroxytetradecanoyl)-N-acetylglucosamine (R04567, EC 2.3.1.129). Catalysed by UDP-N-acetylglucosamine acyltransferase: lpxA (ESD82_06245).
(2) UDP-3-O-(3-hydroxytetradecanoyl)-N-acetylglucosamine => UDP-3-O-(3-hydroxytetradecanoyl)-D-glucosamine. UDP-3-O-(3-hydroxytetradecanoyl)-N-acetylglucosamine + H2O <=> UDP-3-O-(3-hydroxytetradecanoyl)-D-glucosamine + Acetate (R04587, EC 3.5.1.108). Catalysed by UDP-3-O-[3-hydroxymyristoyl] N-acetylglucosamine deacetylase: ESD82_06715.
(3) UDP-3-O-(3-hydroxytetradecanoyl)-D-glucosamine => UDP-2,3-bis(3-hydroxytetradecanoyl)glucosamine. UDP-3-O-(3-hydroxytetradecanoyl)-D-glucosamine + (3R)-3-Hydroxytetradecanoyl-[acyl-carrier protein] <=> UDP-2,3-bis(3-hydroxytetradecanoyl)glucosamine + Acyl-carrier protein (R04550, EC 2.3.1.191). Catalysed by UDP-3-O-[3-hydroxymyristoyl] glucosamine N-acyltransferase: ESD82_04290.
(4) UDP-2,3-bis(3-hydroxytetradecanoyl)glucosamine => Lipid X. UDP-2,3-bis(3-hydroxytetradecanoyl)glucosamine + H2O <=> UMP + Lipid X (R04549, EC 3.6.1.54). Catalysed by UDP-2,3-diacylglucosamine hydrolase: ESD82_06240.
(5) UDP-2,3-bis(3-hydroxytetradecanoyl)glucosamine + Lipid X => Lipid A disaccharide. UDP-2,3-bis(3-hydroxytetradecanoyl)glucosamine + Lipid X <=> UDP + Lipid A disaccharide (R04606, EC 2.4.1.182). Catalysed by lipid-A-disaccharide synthase: lpxB (ESD82_06235).
(6) Lipid A disaccharide => 2,3,2'3'-Tetrakis(3-hydroxytetradecanoyl)-D-glucosaminyl-1,6-beta-D-glucosamine 1,4'-bisphosphate. ATP + Lipid A disaccharide <=> ADP + 2,3,2'3'-Tetrakis(3-hydroxytetradecanoyl)-D-glucosaminyl-1,6-beta-D-glucosamine 1,4'-bisphosphate (R04657, EC 2.7.1.130). Catalysed by tetraacyldisaccharide 4'-kinase: ESD82_17450.
(7) 2,3,2'3'-Tetrakis(3-hydroxytetradecanoyl)-D-glucosaminyl-1,6-beta-D-glucosamine 1,4'-bisphosphate => 3-Deoxy-D-manno-octulosonyl-lipid IV(A). 2,3,2'3'-Tetrakis(3-hydroxytetradecanoyl)-D-glucosaminyl-1,6-beta-D-glucosamine 1,4'-bisphosphate + CMP-3-deoxy-D-manno-octulosonate <=> 3-Deoxy-D-manno-octulosonyl-lipid IV(A) + CMP (R04658, EC 2.4.99.12). Catalysed by 3-deoxy-D-manno-octulosonic-acid transferase: ESD82_11320, ESD82_17445.
(8) 3-Deoxy-D-manno-octulosonyl-lipid IV(A) => KDO2-lipid IVA. 3-Deoxy-D-manno-octulosonyl-lipid IV(A) + CMP-3-deoxy-D-manno-octulosonate <=> KDO2-lipid IVA + CMP (R05074, EC 2.4.99.13). Catalysed by 3-deoxy-D-manno-octulosonic-acid transferase: ESD82_11320, ESD82_17445.
(9) KDO2-lipid IVA => Lauroyl-KDO2-lipid IV(A). Dodecanoyl-[acyl-carrier protein] + KDO2-lipid IVA <=> Lauroyl-KDO2-lipid IV(A) + Acyl-carrier protein (R05146, EC 2.3.1.241). Catalysed by Kdo2-lipid IVA lauroyltransferase/acyltransferase: ESD82_04455.
(10) Lauroyl-KDO2-lipid IV(A) => KDO2-lipid A. Reaction R05075. No gene is listed for this step.

## Further reactions
- Octadecanoyl-[acyl-carrier protein] + H. pylori KDO2-lipid IVA <=> Stearoyl-KDO2-lipid IVA + Acyl-carrier protein (R12193, EC 2.3.1.-). Catalysed by Kdo2-lipid IVA lauroyltransferase/acyltransferase: ESD82_04455.
- 3-Deoxy-D-manno-octulosonyl-lipid IV(A) + CMP-3-deoxy-D-manno-octulosonate <=> Di[3-deoxy-D-manno-octulosonyl]-lipid IV(A) + CMP (R06285, EC 2.4.99.13). Catalysed by 3-deoxy-D-manno-octulosonic-acid transferase: ESD82_11320, ESD82_17445.
